Fatty Acid Degradation in Pseudoalteromonas espejiana ATCC 29659
Subsystem of EMBL GEMs Pseudoalteromonas espejiana ATCC 29659, a genome-scale metabolic model of Pseudoalteromonas espejiana ATCC 29659. It holds 3 reactions and 4 genes.
The model file names no subsystems; reactions are grouped by the subsystem or pathway that their identifiers have in BiGG, VMH, KEGG or MetaCyc, so a group may be only a fragment of its pathway.

- Crotonoyl-CoA + H+ + NADH -> Butanoyl-CoA + NAD+ in the cytosol. Acyl-CoA dehydrogenase (butanoyl-CoA) (EC 1.3.99.2), encoded by WP_089347614.1.
- H+ + Trans-Hex-2-enoyl-CoA + NADH -> Hexanoyl-CoA (n-C6:0CoA) + NAD+ in the cytosol. Acyl-CoA dehydrogenase (hexanoyl-CoA) (EC 1.3.1.44), encoded by WP_089347260.1 or WP_089347614.1.
- ATP + CoA + Tetradecanoate (n-C14:0) -> AMP + Diphosphate + Tetradecanoyl-CoA (n-C14:0CoA) in the cytosol. Fatty acid  CoA ligase  tetradecanoate, encoded by WP_089347555.1 or WP_089349305.1.

Genes: WP_089347614.1, WP_089347260.1, WP_089347555.1, WP_089349305.1